Organism: Alistipes indistinctus YIT 12060. Proteins placed by automatic annotation (unreviewed entries).

Sub-pathway: L-valine from pyruvate
Step 1 of 4: acetolactate synthase (EC 2.2.1.6). Genes: HMPREF9450_01292 (G5H8N2), HMPREF9450_01293 (G5H8N3)
  2 pyruvate + H(+) = (2S)-2-acetolactate + CO2 [RHEA:25249]
Step 3 of 4: dihydroxy-acid dehydratase (EC 4.2.1.9). Genes: ilvD (HMPREF9450_01294, G5H8N4)
  (2R,3R)-2,3-dihydroxy-3-methylpentanoate = (S)-3-methyl-2-oxopentanoate + H2O [RHEA:27694]
  (2R)-2,3-dihydroxy-3-methylbutanoate = 3-methyl-2-oxobutanoate + H2O [RHEA:24809]
Step 4 of 4: branched-chain-amino-acid transaminase (EC 2.6.1.42). Genes: HMPREF9450_00660 (G5H6V0)
  L-leucine + 2-oxoglutarate = 4-methyl-2-oxopentanoate + L-glutamate [RHEA:18321]
  L-valine + 2-oxoglutarate = 3-methyl-2-oxobutanoate + L-glutamate [RHEA:24813]
  L-isoleucine + 2-oxoglutarate = (S)-3-methyl-2-oxopentanoate + L-glutamate [RHEA:24801]

Not placed at a step:
Other members. Genes: HMPREF9450_01291 (G5H8N1)

Pathway: L-valine biosynthesis (amino-acid biosynthesis) in Alistipes indistinctus YIT 12060.
